Pentose phosphate pathway in Massilistercora timonensis Marseille-P3756

Genome GCF_900312975.1 (Clostridia); 4 of 8 orthologous groups present.

- Pgl, 6-phosphogluconolactonase (COG0363; EC 3.1.1.31): C9996_RS03900 (WP_106788824.1, 241 aa)
  6-phospho-D-glucono-1,5-lactone + H2O = 6-phospho-D-gluconate + H(+)
- Rpe, Ribulose-5-phosphate 3-epimerase (COG0036; EC 5.1.3.1): C9996_RS11985 (WP_106790155.1, 220 aa)
  D-ribulose 5-phosphate = D-xylulose 5-phosphate
- RpiB, Ribose 5-phosphate isomerase B (COG0698; EC 5.3.1.6): C9996_RS04495 (WP_106788925.1, 146 aa), C9996_RS04585 (WP_106788942.1, 146 aa)
  aldehydo-D-ribose 5-phosphate = D-ribulose 5-phosphate
- TalB, Transaldolase (COG0176; EC 2.2.1.2): C9996_RS08480 (WP_106789552.1, 217 aa)
  D-sedoheptulose 7-phosphate + D-glyceraldehyde 3-phosphate = D-erythrose 4-phosphate + beta-D-fructose 6-phosphate
Not found in this genome: Zwf (COG0364), Gnd (COG0362), RpiA (COG0120), TktA (COG0021)
